Organism: Gymnodraco acuticeps. Proteins placed by automatic annotation (unreviewed entries).

Member: L-serine-phosphatidylethanolamine phosphatidyltransferase (EC 2.7.8.29). Genes: ptdss1a (A0A6P8V212), ptdss1b (A0A6P8W0Q3)
  a 1,2-diacyl-sn-glycero-3-phosphoethanolamine + L-serine = a 1,2-diacyl-sn-glycero-3-phospho-L-serine + ethanolamine [RHEA:27606]
Member: L-serine-phosphatidylethanolamine phosphatidyltransferase (EC 2.7.8.29). Genes: ptdss2 (A0A6P8W1J1)
  a 1,2-diacyl-sn-glycero-3-phosphoethanolamine + L-serine = a 1,2-diacyl-sn-glycero-3-phospho-L-serine + ethanolamine [RHEA:27606]
  1-octadecanoyl-2-(4Z,7Z,10Z,13Z,16Z,19Z-docosahexaenoyl)-sn-glycero-3-phosphoethanolamine + L-serine = 1-octadecanoyl-2-(4Z,7Z,10Z,13Z,16Z,19Z-docosahexaenoyl)-sn-glycero-3-phosphoserine + ethanolamine [RHEA:41492]
  1-(1Z-octadecenyl)-2-(4Z,7Z,10Z,13Z,16Z,19Z-docosahexaenoyl)-sn-glycero-3-phosphoethanolamine + L-serine = 1-(1Z-octadecenyl)-2-(4Z,7Z,10Z,13Z,16Z,19Z-docosahexaenoyl)-sn-glycero-3-phospho-L-serine + ethanolamine [RHEA:41496]
  1-(1Z-octadecenyl)-2-(5Z,8Z,11Z,14Z- eicosatetraenoyl)-sn-glycero-3-phosphoethanolamine + L-serine = 1-(1Z-octadecenyl)-2-(5Z,8Z,11Z,14Z-eicosatetraenoyl)-sn-glycero-3-phospho-L-serine + ethanolamine [RHEA:41604]
  1-hexadecanoyl-2-(4Z,7Z,10Z,13Z,16Z,19Z-docosahexaenoyl)-sn-glycero-3-phosphoethanolamine + L-serine = 1-hexadecanoyl-2-(4Z,7Z,10Z,13Z,16Z,19Z-docosahexaenoyl)-sn-glycero-3-phosphoserine + ethanolamine [RHEA:41488]
  1-octadecanoyl-2-(9Z-octadecenoyl)-sn-glycero-3-phosphoethanolamine + L-serine = 1-octadecanoyl-2-(9Z-octadecenoyl)-sn-glycero-3-phospho-L-serine + ethanolamine [RHEA:40795]
  1-(1Z-octadecenyl)-2-(9Z-octadecenoyl)-sn-glycero-3-phosphoethanolamine + L-serine = 1-(1Z-octadecenyl)-2-(9Z-octadecenoyl)-sn-glycero-3-phospho-L-serine + ethanolamine [RHEA:41600]
  1-hexadecanoyl-2-(9Z-octadecenoyl)-sn-glycero-3-phosphoethanolamine + L-serine = 1-hexadecanoyl-2-(9Z-octadecenoyl)-sn-glycero-3-phospho-L-serine + ethanolamine [RHEA:41484]
  1-octadecanoyl-2-(5Z,8Z,11Z,14Z)-eicosatetraenoyl-sn-glycero-3-phosphoethanolamine + L-serine = 1-octadecanoyl-2-(5Z,8Z,11Z,14Z)-eicosatetraenoyl-sn-glycero-3-phosphoserine + ethanolamine [RHEA:41500]

Pathway: phosphatidylserine biosynthesis (phospholipid metabolism) in Gymnodraco acuticeps.
